Organism: Pseudonocardia cypriaca. Proteins placed by automatic annotation (unreviewed entries).

Sub-pathway: pyridoxine 5'-phosphate from D-erythrose 4-phosphate
Step 3 of 5: phosphoserine transaminase (EC 2.6.1.52). Genes: serC (FB388_6301, A0A543FZ06)
  4-(phosphooxy)-L-threonine + 2-oxoglutarate = (R)-3-hydroxy-2-oxo-4-phosphooxybutanoate + L-glutamate [RHEA:16573]
  O-phospho-L-serine + 2-oxoglutarate = 3-phosphooxypyruvate + L-glutamate [RHEA:14329]

Pathway: pyridoxine 5'-phosphate biosynthesis (cofactor biosynthesis) in Pseudonocardia cypriaca.
